Organism: Rattus norvegicus (translated from human by orthology)
Evidence: text mining, prediction, high-throughput screens or automatic expansion of pathway diagrams; not curated as such by hand

Text-mined or predicted regulation:
1. Transcription factors without a cited paper, each regulates transcription of [this gene product]: A0A8I5ZMQ8, Egr1, Mitf [PAZAR, DoRothEA confidence D]; Six5 [ENCODE-proximal]

Target: D4A286
Identifier: D4A286